Oxidative phosphorylation in Agromyces seonyuensis

Class: Energy metabolism. Proteins placed by automatic annotation (unreviewed entries).

Member: cytochrome-c oxidase (EC 7.1.1.9). Genes: ctaD (GB864_13955, A0A6I4NZS0)
  4 Fe(II)-[cytochrome c] + O2 + 8 H(+)(in) = 4 Fe(III)-[cytochrome c] + 2 H2O + 4 H(+)(out) [RHEA:11436]
